A KEGG organism pathway
Organism: Chitinophaga sp. MD30 (Prokaryotes > Bacteria > Bacteroidota > Chitinophaga)
Genes are placed on KEGG's reference pathway by orthology. The organism may not use every step.

[Reactions]
* D-Glucose 1-phosphate => dTDP-glucose. dTTP + D-Glucose 1-phosphate <=> Diphosphate + dTDP-glucose (R02328, EC 2.7.7.24). Catalysed by glucose-1-phosphate thymidylyltransferase: CK934_01765, rfbA (CK934_02065).
* dTDP-glucose => dTDP-4-oxo-6-deoxy-D-glucose. dTDP-glucose <=> dTDP-4-oxo-6-deoxy-D-glucose + H2O (R06513, EC 4.2.1.46). Catalysed by dTDP-glucose 4,6-dehydratase: rfbB (CK934_09315), CK934_09325.

The pathway described above: Acarbose and validamycin biosynthesis - Chitinophaga sp. MD30
KEGG pathway chim00525
Class: Metabolism > Biosynthesis of other secondary metabolites
